MapMan bin: Nucleotide metabolism > purines > extracellular ATP
Species: Malus domestica
Database: MapMan bin assignment (PLAZA 5.0)
Identifier: 6.1.6
Parent bin: Nucleotide metabolism > purines
Child terms with annotated genes: Nucleotide metabolism > purines > extracellular ATP > ATP exporter (ANT1) (2); Nucleotide metabolism > purines > extracellular ATP > apyrase (APY) (3); Nucleotide metabolism > purines > extracellular ATP > adenosine proton symporter (ENT3) (4); Nucleotide metabolism > purines > extracellular ATP > nucleoside hydrolase (NSH3) (3); Nucleotide metabolism > purines > extracellular ATP > adenine uptake transporter (AZG) (4)

Nucleotide metabolism > purines > extracellular ATP > ATP exporter (ANT1) (2):
MD08G1063700, MD15G1057900

Nucleotide metabolism > purines > extracellular ATP > apyrase (APY) (3):
- MD16G1072600
- MD13G1072000
- MD11G1180600

Nucleotide metabolism > purines > extracellular ATP > adenosine proton symporter (ENT3) (4):
- MD10G1305000
- MD09G1097900
- MD05G1326900
- MD17G1086200

Nucleotide metabolism > purines > extracellular ATP > nucleoside hydrolase (NSH3) (3):
MD16G1178000, MD13G1176200, MD12G1227000

Nucleotide metabolism > purines > extracellular ATP > adenine uptake transporter (AZG) (4):
MD01G1163900, MD07G1231600, MD06G1157500, MD14G1164200
